A KEGG organism pathway
Organism: Bacteroides parvus (Prokaryotes > Bacteria > Bacteroidota > Bacteroides)
The steps and any description are KEGG's general ones. This genome's genes are matched to them by orthology.

Reaction sequence 1
Step 1: 5-Phospho-alpha-D-ribose 1-diphosphate <=> 1-(5-Phospho-D-ribosyl)-ATP. 1-(5-Phospho-D-ribosyl)-ATP + Diphosphate <=> ATP + 5-Phospho-alpha-D-ribose 1-diphosphate (R01071, EC 2.4.2.17). Catalysed by ATP phosphoribosyltransferase: hisG (JXR92_015985).
Step 2: 1-(5-Phospho-D-ribosyl)-ATP => Phosphoribosyl-AMP. 1-(5-Phospho-D-ribosyl)-ATP + H2O <=> Phosphoribosyl-AMP + Diphosphate (R04035, EC 3.6.1.31). Catalysed by phosphoribosyl-AMP cyclohydrolase / phosphoribosyl-ATP pyrophosphohydrolase: hisIE (JXR92_014935).
Step 3: Phosphoribosyl-AMP => 5-(5-Phospho-D-ribosylaminoformimino)-1-(5-phosphoribosyl)-imidazole-4-carboxamide. Phosphoribosyl-AMP + H2O <=> 5-(5-Phospho-D-ribosylaminoformimino)-1-(5-phosphoribosyl)-imidazole-4-carboxamide (R04037, EC 3.5.4.19). Catalysed by phosphoribosyl-AMP cyclohydrolase / phosphoribosyl-ATP pyrophosphohydrolase: hisIE.
Step 4: 5-(5-Phospho-D-ribosylaminoformimino)-1-(5-phosphoribosyl)-imidazole-4-carboxamide <=> N-(5'-Phospho-D-1'-ribulosylformimino)-5-amino-1-(5''-phospho-D-ribosyl)-4-imidazolecarboxamide (R04640, EC 5.3.1.16). Catalysed by phosphoribosylformimino-5-aminoimidazole carboxamide ribotide isomerase: hisA (JXR92_014945).
Step 5: N-(5'-Phospho-D-1'-ribulosylformimino)-5-amino-1-(5''-phospho-D-ribosyl)-4-imidazolecarboxamide => D-erythro-1-(Imidazol-4-yl)glycerol 3-phosphate. N-(5'-Phospho-D-1'-ribulosylformimino)-5-amino-1-(5''-phospho-D-ribosyl)-4-imidazolecarboxamide + L-Glutamine <=> D-erythro-1-(Imidazol-4-yl)glycerol 3-phosphate + 1-(5'-Phosphoribosyl)-5-amino-4-imidazolecarboxamide + L-Glutamate (R04558, EC 4.3.2.10). Catalysed by imidazole glycerol-phosphate synthase subunit HisF: hisF (JXR92_014940); imidazole glycerol-phosphate synthase subunit HisH: hisH (JXR92_014950).
Step 6: D-erythro-1-(Imidazol-4-yl)glycerol 3-phosphate => 3-(Imidazol-4-yl)-2-oxopropyl phosphate. D-erythro-1-(Imidazol-4-yl)glycerol 3-phosphate <=> 3-(Imidazol-4-yl)-2-oxopropyl phosphate + H2O (R03457, EC 4.2.1.19). Catalysed by imidazoleglycerol-phosphate dehydratase / histidinol-phosphatase: hisB (JXR92_015970).
Step 7: 3-(Imidazol-4-yl)-2-oxopropyl phosphate <=> L-Histidinol phosphate. L-Histidinol phosphate + 2-Oxoglutarate <=> 3-(Imidazol-4-yl)-2-oxopropyl phosphate + L-Glutamate (R03243, EC 2.6.1.9). Catalysed by histidinol-phosphate aminotransferase: JXR92_005030, hisC (JXR92_015975).
Step 8: L-Histidinol phosphate => L-Histidinol. L-Histidinol phosphate + H2O <=> L-Histidinol + Orthophosphate (R03013, EC 3.1.3.15). Catalysed by imidazoleglycerol-phosphate dehydratase / histidinol-phosphatase: hisB; histidinol-phosphatase (PHP family): JXR92_007855, JXR92_009745.
Step 9: L-Histidinol => L-Histidinal. L-Histidinol + NAD+ <=> L-Histidinal + NADH + H+ (R03012, EC 1.1.1.23). Catalysed by histidinol dehydrogenase: hisD (JXR92_015980).
Step 10: L-Histidinal => L-Histidine. L-Histidinal + H2O + NAD+ <=> L-Histidine + NADH + H+ (R01163, EC 1.1.1.23). Catalysed by histidinol dehydrogenase: hisD.

Reaction sequence 2 (genes listed for only part of it)
Step 1: L-Histidine => Urocanate. L-Histidine <=> Urocanate + Ammonia (R01168, EC 4.3.1.3). Catalysed by histidine ammonia-lyase: hutH (JXR92_006190).
Step 2: Urocanate => 4-Imidazolone-5-propanoate. 4-Imidazolone-5-propanoate <=> Urocanate + H2O (R02914, EC 4.2.1.49). Catalysed by urocanate hydratase: JXR92_006170.
Step 3: 4-Imidazolone-5-propanoate => N-Formimino-L-glutamate. 4-Imidazolone-5-propanoate + H2O <=> N-Formimino-L-glutamate (R02288, EC 3.5.2.7). Catalysed by imidazolonepropionase: hutI (JXR92_006180).
Step 4: N-Formimino-L-glutamate => N-Formyl-L-glutamate. Reaction R02286. No gene is listed for this step.
Step 5: N-Formyl-L-glutamate => L-Glutamate. Reaction R00525. No gene is listed for this step.
* Alternative to steps 4-5: N-Formimino-L-glutamate <=> L-Glutamate. 5-Formiminotetrahydrofolate + L-Glutamate <=> Tetrahydrofolate + N-Formimino-L-glutamate (R02287, EC 2.1.2.5). Catalysed by glutamate formiminotransferase / 5-formyltetrahydrofolate cyclo-ligase: ftcD (JXR92_006175).

Compounds on the reference map, across all species
L-Glutamate; 2-Oxoglutarate; L-Aspartate; L-Cysteine; 5-Phospho-alpha-D-ribose 1-diphosphate; L-Histidine; Carnosine; Histamine; N-Formimino-L-glutamate; gamma-L-Glutamyl-L-cysteine; Urocanate; L-Histidinol; N-Formyl-L-aspartate; N-Formyl-L-glutamate; L-Histidinol phosphate; N(pi)-Methyl-L-histidine; beta-Alanyl-N(pi)-methyl-L-histidine; 3-(Imidazol-4-yl)-2-oxopropyl phosphate; L-Histidinal; 1-(5-Phospho-D-ribosyl)-ATP; Phosphoribosyl-AMP; Imidazole-4-acetate; Imidazol-5-yl-pyruvate; N-Formimino-L-aspartate; 4-Imidazolone-5-propanoate; 1-(5-Phosphoribosyl)imidazole-4-acetate; D-erythro-1-(Imidazol-4-yl)glycerol 3-phosphate; 1-(5'-Phosphoribosyl)-5-amino-4-imidazolecarboxamide; 5-(5-Phospho-D-ribosylaminoformimino)-1-(5-phosphoribosyl)-imidazole-4-carboxamide; N-(5'-Phospho-D-1'-ribulosylformimino)-5-amino-1-(5''-phospho-D-ribosyl)-4-imidazolecarboxamide; N-Methylhistamine; Imidazole-4-acetaldehyde; (1-Ribosylimidazole)-4-acetate; 4-Imidazolone-5-acetate; 4-(beta-Acetylaminoethyl)imidazole; Hydantoin-5-propionate; Imidazole lactate; Ergothioneine; Thiourocanic acid; 4-Oxoglutaramate; Hercynine; Methylimidazole acetaldehyde; Methylimidazoleacetic acid; N-Carbamyl-L-glutamate; Isoglutamine; Formylisoglutamine; Dihydrourocanate; S-(Hercyn-2-yl)-L-cysteine S-oxide; gamma-L-Glutamyl-S-(hercyn-2-yl)-L-cysteine S-oxide

Name of this pathway: Histidine metabolism - Bacteroides parvus
KEGG pathway bhum00340
Class: Metabolism > Amino acid metabolism

Modules complete in this genome
* Histidine biosynthesis, PRPP => histidine (M00026)
* Histidine degradation, histidine => N-formiminoglutamate => glutamate (M00045)

Related pathways
* Pentose phosphate pathway; Purine metabolism; Alanine, aspartate and glutamate metabolism
